Pathway: Teichoic acid biosynthesis - Rhizobiales bacterium NRL2
KEGG pathway rbm00552
Organism: Rhizobiales bacterium NRL2 (Prokaryotes > Bacteria > Alphaproteobacteria > unclassified Rhizobiales)
Genes are placed on KEGG's reference pathway by orthology. The organism may not use every step.
Class: Metabolism > Glycan biosynthesis and metabolism

Reactions:
* di-trans,poly-cis-Undecaprenyl diphosphate => di-trans,poly-cis-Undecaprenyl phosphate. di-trans,poly-cis-Undecaprenyl diphosphate + H2O <=> di-trans,poly-cis-Undecaprenyl phosphate + Orthophosphate (R05627, EC 3.6.1.27). Catalysed by undecaprenyl-diphosphatase: TEF_14250.
